# RNA biosynthesis > transcriptional regulation > transcription factor (NAC)

Organism: Phyllostachys edulis
Source: MapMan bin assignment (PLAZA 5.0)

Genes assigned to this bin (270):
PH02Gene19730, PH02Gene37038, PH02Gene29132, PH02Gene19280, PH02Gene23860, PH02Gene45408, PH02Gene13049, PH02Gene19823, PH02Gene44575, PH02Gene12296, PH02Gene08847, PH02Gene12840, PH02Gene07908, PH02Gene25626, PH02Gene20782, PH02Gene05850, PH02Gene50122, PH02Gene23507, PH02Gene37212, PH02Gene27575, PH02Gene00916, PH02Gene05167, PH02Gene49650, PH02Gene31682, PH02Gene26425,
PH02Gene33256, PH02Gene29456, PH02Gene47270, PH02Gene19766, PH02Gene42131, PH02Gene22560, PH02Gene28157, PH02Gene37449, PH02Gene11751, PH02Gene37598, PH02Gene35158, PH02Gene49686, PH02Gene10506, PH02Gene28965, PH02Gene06980, PH02Gene43882, PH02Gene16285, PH02Gene15879, PH02Gene40269, PH02Gene28105, PH02Gene12645, PH02Gene08341, PH02Gene42613, PH02Gene19564, PH02Gene44613,
PH02Gene11762, PH02Gene48835, PH02Gene50618, PH02Gene21429, PH02Gene14946, PH02Gene05304, PH02Gene09530, PH02Gene20080, PH02Gene51474, PH02Gene11440, PH02Gene04571, PH02Gene08630, PH02Gene15515, PH02Gene02411, PH02Gene09848, PH02Gene20743, PH02Gene33764, PH02Gene03725, PH02Gene35159, PH02Gene03448, PH02Gene10695, PH02Gene33776, PH02Gene26002, PH02Gene13454, PH02Gene16123,
PH02Gene34225, PH02Gene39891, PH02Gene16580, PH02Gene08339, PH02Gene50619, PH02Gene37201, PH02Gene48994, PH02Gene43555, PH02Gene48791, PH02Gene24048, PH02Gene31803, PH02Gene17999, PH02Gene50963, PH02Gene26426, PH02Gene00602, PH02Gene25726, PH02Gene49998, PH02Gene15922, PH02Gene45508, PH02Gene34392, PH02Gene18734, PH02Gene36515, PH02Gene14487, PH02Gene22723, PH02Gene34266,
PH02Gene36066, PH02Gene22100, PH02Gene34580, PH02Gene19561, PH02Gene04543, PH02Gene01804, PH02Gene17994, PH02Gene04042, PH02Gene18901, PH02Gene40100, PH02Gene04263, PH02Gene30294, PH02Gene49151, PH02Gene15532, PH02Gene05211, PH02Gene29743, PH02Gene36502, PH02Gene19527, PH02Gene40137, PH02Gene25075, PH02Gene23384, PH02Gene19563, PH02Gene00821, PH02Gene05802, PH02Gene06771,
PH02Gene02053, PH02Gene34765, PH02Gene19528, PH02Gene18832, PH02Gene28106, PH02Gene40590, PH02Gene39203, PH02Gene22867, PH02Gene38120, PH02Gene10908, PH02Gene08386, PH02Gene18630, PH02Gene08342, PH02Gene08476, PH02Gene43897, PH02Gene22932, PH02Gene32948, PH02Gene15458, PH02Gene14824, PH02Gene33943, PH02Gene29174, PH02Gene36861, PH02Gene43605, PH02Gene39651, PH02Gene16115,
PH02Gene19565, PH02Gene09730, PH02Gene05356, PH02Gene08844, PH02Gene12270, PH02Gene01369, PH02Gene07625, PH02Gene27577, PH02Gene19631, PH02Gene44182, PH02Gene37658, PH02Gene19632, PH02Gene06293, PH02Gene25003, PH02Gene01045, PH02Gene15869, PH02Gene02567, PH02Gene00726, PH02Gene19621, PH02Gene03781, PH02Gene04645, PH02Gene49642, PH02Gene27578, PH02Gene37378, PH02Gene32533,
PH02Gene12819, PH02Gene48445, PH02Gene21998, PH02Gene46177, PH02Gene40268, PH02Gene33185, PH02Gene26991, PH02Gene13734, PH02Gene42679, PH02Gene29164, PH02Gene32073, PH02Gene03284, PH02Gene04264, PH02Gene00727, PH02Gene36249, PH02Gene50586, PH02Gene17008, PH02Gene45862, PH02Gene06239, PH02Gene22362, PH02Gene31067, PH02Gene48447, PH02Gene19279, PH02Gene15919, PH02Gene20102,
PH02Gene07864, PH02Gene20719, PH02Gene08340, PH02Gene42033, PH02Gene49445, PH02Gene46324, PH02Gene22459, PH02Gene04473, PH02Gene20724, PH02Gene17549, PH02Gene41543, PH02Gene05393, PH02Gene19562, PH02Gene41662, PH02Gene18568, PH02Gene31596, PH02Gene37092, PH02Gene42190, PH02Gene18494, PH02Gene03449, PH02Gene40703, PH02Gene37024, PH02Gene31854, PH02Gene33186, PH02Gene49020,
PH02Gene43417, PH02Gene19087, PH02Gene15473, PH02Gene27508, PH02Gene21976, PH02Gene10707, PH02Gene18668, PH02Gene21591, PH02Gene26525, PH02Gene20630, PH02Gene06629, PH02Gene16245, PH02Gene21727, PH02Gene32306, PH02Gene45298, PH02Gene16242, PH02Gene46678, PH02Gene41502, PH02Gene07274, PH02Gene43360, PH02Gene33138, PH02Gene12630, PH02Gene49501, PH02Gene36805, PH02Gene07883,
PH02Gene16422, PH02Gene10725, PH02Gene13021, PH02Gene32112, PH02Gene09879, PH02Gene39646, PH02Gene00868, PH02Gene08429, PH02Gene25195, PH02Gene50550, PH02Gene07265, PH02Gene30295, PH02Gene04659, PH02Gene37023, PH02Gene32534, PH02Gene47049, PH02Gene25869, PH02Gene03749, PH02Gene46116, PH02Gene44802

Identifier: 15.5.17
Parent bin: RNA biosynthesis > transcriptional regulation
